EMBL GEMs Flavobacterium columnare ATCC 49512: Methionine Metabolism
Organism: Flavobacterium columnare ATCC 49512
18 reactions and 11 genes.
The model file names no subsystems; reactions are grouped by the subsystem or pathway that their identifiers have in BiGG, VMH, KEGG or MetaCyc, so a group may be only a fragment of its pathway.

- Acetyl-CoA + L-Homoserine <=> CoA + O Acetyl L homoserine in the cytosol. Homoserine O trans acetylase (EC 2.3.1.31), no gene assigned.
- Hydrogen sulfide + O Acetyl L homoserine => Acetate + H+ + L-Homocysteine in the cytosol. O acetylhomoserine  thiol  lyase (EC 2.5.1.49), encoded by WP_014166674.1.
- S-Adenosyl-L-homocysteine + H2O <=> Adenosine + L-Homocysteine in the cytosol. Adenosylhomocysteinase (EC 3.3.1.1), encoded by ahcY.
- L-Homocysteine + L-Serine => L-Cystathionine + H2O in the cytosol. Cystathionine beta synthase (EC 4.2.1.22), encoded by HUE53_RS13830 or WP_014166176.1.
- L-Cystathionine + H2O => 2-Oxobutanoate + L-Cysteine + Ammonium in the cytosol. Cystathionine g lyase (EC 4.4.1.1), encoded by WP_014166674.1.
- L-Cysteine + O Acetyl L homoserine => Acetate + L-Cystathionine + H+ in the cytosol. Metb1 (EC 2.5.1.48), encoded by WP_014166674.1 or HUE53_RS05155.
- L-Cysteine + O-Succinyl-L-homoserine => L-Cystathionine + H+ + Succinate in the cytosol. O-succinylhomoserine lyase (L-cysteine) (EC 2.5.1.48), encoded by WP_014166674.1.
- 5-Methyltetrahydrofolate + L-Homocysteine => H+ + L-Methionine + 5,6,7,8-Tetrahydrofolate in the cytosol. Methionine synthase (EC 2.1.1.13), encoded by WP_014164913.1.
- ATP + H2O + L-Methionine => S-Adenosyl-L-methionine + Phosphate + Diphosphate in the cytosol. Methionine adenosyltransferase (EC 2.5.1.6), encoded by metK.
- S-Adenosyl-L-methionine + Cytosine <=> S-Adenosyl-L-homocysteine + H+ + 5-Methylcytosine in the cytosol. Cytosine 5 methyltransferase (EC 2.1.1.37), no gene assigned.
- Hydrogen peroxide + L-Methionine => H2O + L-Methionine Sulfoxide in the cytosol. Methionine oxidation (spontaneous), spontaneous (no gene).
- L-Methionine Sulfoxide + Reduced thioredoxin => H2O + L-Methionine + Oxidized thioredoxin in the cytosol. L-methionine-S-oxide reductase (EC 1.8.4.14), encoded by msrA or msrA or (msrA and trxA).
- Hydrogen peroxide + L-Methionine => H2O + L-methionine-R-sulfoxide in the cytosol. Methionine oxidation 2 (spontaneous), spontaneous (no gene).
- L-methionine-R-sulfoxide + Reduced thioredoxin => H2O + L-Methionine + Oxidized thioredoxin in the cytosol. L-methionine-R-sulfoxide reductase (EC 1.8.4.14), encoded by msrB or msrA or (WP_014165238.1 and trxA).
- 5-Methyltetrahydrofolate + L-Homocysteine => L-Methionine + 5,6,7,8-Tetrahydrofolate in the cytosol. METS (EC 2.1.1.13), encoded by WP_014164913.1.
- L-Homoserine + Succinyl-CoA => CoA + O-Succinyl-L-homoserine in the cytosol. Homoserine O-succinyltransferase (EC 2.3.1.46), no gene assigned.
- Hydrogen sulfide + O-Succinyl-L-homoserine => H+ + L-Homocysteine + Succinate in the cytosol. O-succinylhomoserine lyase (H2S) (EC 2.5.1.48), encoded by WP_014166674.1.
- H2O + O-Succinyl-L-homoserine => 2-Oxobutanoate + H+ + Ammonium + Succinate in the cytosol. O succinylhomoserine lyase  elimination   reversible (EC 4.2.99.9), encoded by WP_014166674.1.